Glutathione metabolism - Candida tropicalis
KEGG pathway ctp00480
Organism: Candida tropicalis (Eukaryotes > Fungi > Ascomycetes > Pichiomycetes)
The steps and any description are KEGG's general ones. This genome's genes are matched to them by orthology.
Class: Metabolism > Metabolism of other amino acids

Glutathione biosynthesis, glutamate => glutathione (module M00118, partly present):
(1) L-Glutamate => gamma-L-Glutamyl-L-cysteine. ATP + L-Glutamate + L-Cysteine <=> ADP + Orthophosphate + gamma-L-Glutamyl-L-cysteine (R00894, EC 6.3.2.2). Catalysed by glutamate---cysteine ligase catalytic subunit: CTRG_03986.
(2) gamma-L-Glutamyl-L-cysteine => Glutathione. ATP + gamma-L-Glutamyl-L-cysteine + Glycine <=> ADP + Orthophosphate + Glutathione (R00497, EC 6.3.2.3). Catalysed by glutathione synthase: CTRG_03089.

Further reactions:
5-Oxoproline => L-Glutamate. ATP + 5-Oxoproline + 2 H2O <=> ADP + Orthophosphate + L-Glutamate (R00251, EC 3.5.2.9). Catalysed by 5-oxoprolinase (ATP-hydrolysing): CTRG_01340.
NADPH + Glutathione disulfide => NADP+ + Glutathione. 2 Glutathione + NADP+ <=> Glutathione disulfide + NADPH + H+ (R00115, EC 1.8.1.7). Catalysed by glutathione reductase (NADPH): CTRG_02682.
Glutathione => Cys-Gly + L-Glutamate. Glutathione + H2O <=> Cys-Gly + L-Glutamate (R00494, EC 3.4.19.13). Catalysed by gamma-glutamyltranspeptidase / glutathione hydrolase: CTRG_04355, CTRG_00294.
Cys-Gly => Glycine + L-Cysteine. Cys-Gly + H2O <=> L-Cysteine + Glycine (R00899, EC 3.4.13.-). Catalysed by Cys-Gly metallodipeptidase DUG1: CTRG_06046.
Glutathione + L-Amino acid => (5-L-Glutamyl)-L-amino acid + Cys-Gly. Glutathione + L-Amino acid <=> Cys-Gly + (5-L-Glutamyl)-L-amino acid (R01262, EC 2.3.2.2). Catalysed by gamma-glutamyltranspeptidase / glutathione hydrolase: CTRG_04355, CTRG_00294.
RX + Glutathione => R-S-Glutathione. RX + Glutathione <=> Halide + R-S-Glutathione (R03522, EC 2.5.1.18). Catalysed by glutathione S-transferase: CTRG_00284, CTRG_02466, CTRG_01617, CTRG_00336, CTRG_00610.
R-S-Glutathione => R-S-Cysteinylglycine + L-Glutamate. R-S-Glutathione + H2O <=> R-S-Cysteinylglycine + L-Glutamate (R03916, EC 2.3.2.2). Catalysed by gamma-glutamyltranspeptidase / glutathione hydrolase: CTRG_04355, CTRG_00294.
R-S-Cysteinylglycine => S-Substituted L-cysteine + Glycine. R-S-Cysteinylglycine + H2O <=> S-Substituted L-cysteine + Glycine (R04951, EC 3.4.13.-). Catalysed by Cys-Gly metallodipeptidase DUG1: CTRG_06046.
Glutathione <=> Cys-Gly + 5-Oxoproline (R11861, EC 4.3.2.7). Catalysed by glutathione-specific gamma-glutamylcyclotransferase: CTRG_00115.
Glutathione => Glutathione disulfide. 2 Glutathione + ROOH <=> Glutathione disulfide + H2O + ROH (R12578, EC 1.11.1.27). Catalysed by glutaredoxin/glutathione-dependent peroxiredoxin: CTRG_05111.
Spermidine => Spermine. S-Adenosylmethioninamine + Spermidine <=> 5'-Methylthioadenosine + Spermine (R02869, EC 2.5.1.22). Catalysed by spermine synthase: CTRG_03607.
Tryparedoxin => Tryparedoxin disulfide. 2'-Deoxyribonucleoside diphosphate + Tryparedoxin disulfide + H2O <=> Ribonucleoside diphosphate + Tryparedoxin (R08363, EC 1.17.4.1). Catalysed by ribonucleoside-diphosphate reductase subunit M1: CTRG_01309, CTRG_00587; ribonucleoside-diphosphate reductase subunit M2: CTRG_01327, CTRG_01698.
Trypanothione => Trypanothione disulfide. 2'-Deoxyribonucleoside diphosphate + Trypanothione disulfide + H2O <=> Ribonucleoside diphosphate + Trypanothione (R08364, EC 1.17.4.1). Catalysed by ribonucleoside-diphosphate reductase subunit M1: CTRG_01309, CTRG_00587; ribonucleoside-diphosphate reductase subunit M2: CTRG_01327, CTRG_01698.
NADP+ => NADPH. Isocitrate + NADP+ <=> 2-Oxoglutarate + CO2 + NADPH + H+ (R00267, EC 1.1.1.42). Catalysed by isocitrate dehydrogenase: CTRG_00909, CTRG_01521.
NADP+ => NADPH. 6-Phospho-D-gluconate + NADP+ <=> D-Ribulose 5-phosphate + CO2 + NADPH + H+ (R01528, EC 1.1.1.44). Catalysed by 6-phosphogluconate dehydrogenase: CTRG_03660.
NADP+ => NADPH. beta-D-Glucose 6-phosphate + NADP+ <=> D-Glucono-1,5-lactone 6-phosphate + NADPH + H+ (R02736, EC 1.1.1.363, 1.1.1.49). Catalysed by glucose-6-phosphate 1-dehydrogenase: CTRG_03250.
L-Ornithine => Putrescine. L-Ornithine <=> Putrescine + CO2 (R00670, EC 4.1.1.17). Catalysed by ornithine decarboxylase: CTRG_04383.
Putrescine => Spermidine. S-Adenosylmethioninamine + Putrescine <=> 5'-Methylthioadenosine + Spermidine (R01920, EC 2.5.1.16). Catalysed by spermidine synthase: CTRG_01762.
Cadaverine => Aminopropylcadaverine. S-Adenosylmethioninamine + Cadaverine <=> 5'-Methylthioadenosine + Aminopropylcadaverine (R08359, EC 2.5.1.16). Catalysed by spermidine synthase: CTRG_01762.

Compounds on the reference map, across all species:
NADPH; NADP+; Acetyl-CoA; L-Glutamate; Glycine; Glutathione; Ascorbate; L-Ornithine; L-Cysteine; Glutathione disulfide; Putrescine; L-Amino acid; Spermidine; gamma-L-Glutamyl-L-cysteine; Spermine; RX; Cys-Gly; Cadaverine; 5-Oxoproline; Trypanothione; R-S-Glutathione; Trypanothione disulfide; Bis-gamma-glutamylcystine; (5-L-Glutamyl)-L-amino acid; Dehydroascorbate; S-Substituted L-cysteine; S-Substituted N-acetyl-L-cysteine; R-S-Cysteinylglycine; Glutathionylspermidine; Glutathionylspermine; Bis(glutathionyl)spermine; Bis(glutathionyl)spermine disulfide; Aminopropylcadaverine; Glutathionylaminopropylcadaverine; Homotrypanothione; Homotrypanothione disulfide; Tryparedoxin; Tryparedoxin disulfide
